Carbon fixation in photosynthetic organisms - Edaphobacter albus
KEGG pathway edg00710
Organism: Edaphobacter albus (Prokaryotes > Bacteria > Acidobacteriota > Edaphobacter)
Genes are placed on KEGG's reference pathway by orthology. The organism may not use every step.
Class: Metabolism > Energy metabolism

CAM (Crassulacean acid metabolism), dark (module M00168, complete in this genome)
1. Phosphoenolpyruvate + CO2 => Oxaloacetate. Orthophosphate + Oxaloacetate <=> H2O + Phosphoenolpyruvate + CO2 (R00345, EC 4.1.1.31). Catalysed by phosphoenolpyruvate carboxylase: ppc (H7846_00140).
2. Oxaloacetate => (S)-Malate. (S)-Malate + NAD+ <=> Oxaloacetate + NADH + H+ (R00342, EC 1.1.1.37). Catalysed by malate dehydrogenase: mdh (H7846_08525).

Reductive pentose phosphate cycle (Calvin cycle) (module M00165, partly present)
1. CO2 + D-Ribulose 1,5-bisphosphate => 3-Phospho-D-glycerate. Reaction R00024. No gene is listed for this step.
2. 3-Phospho-D-glycerate => 3-Phospho-D-glyceroyl phosphate. ATP + 3-Phospho-D-glycerate <=> ADP + 3-Phospho-D-glyceroyl phosphate (R01512, EC 2.7.2.3). Catalysed by phosphoglycerate kinase: H7846_13045.
3. 3-Phospho-D-glyceroyl phosphate => D-Glyceraldehyde 3-phosphate. D-Glyceraldehyde 3-phosphate + Orthophosphate + NAD+ <=> 3-Phospho-D-glyceroyl phosphate + NADH + H+ (R01061, EC 1.2.1.12). Catalysed by glyceraldehyde 3-phosphate dehydrogenase (phosphorylating): gap (H7846_13025).
4. D-Glyceraldehyde 3-phosphate <=> Glycerone phosphate (R01015, EC 5.3.1.1). Catalysed by triosephosphate isomerase (TIM): H7846_13050.
5. D-Glyceraldehyde 3-phosphate + Glycerone phosphate => D-Fructose 1,6-bisphosphate. Reaction R01068. No gene is listed for this step.
6. D-Fructose 1,6-bisphosphate => D-Fructose 6-phosphate. D-Fructose 1,6-bisphosphate + H2O <=> D-Fructose 6-phosphate + Orthophosphate (R00762, EC 3.1.3.11). Catalysed by fructose-1,6-bisphosphatase I: fbp (H7846_06865).
7. D-Fructose 6-phosphate + D-Glyceraldehyde 3-phosphate <=> D-Erythrose 4-phosphate + D-Xylulose 5-phosphate (R01067, EC 2.2.1.1). Catalysed by transketolase: H7846_02290, tkt (H7846_05545).
8. D-Erythrose 4-phosphate + Glycerone phosphate => Sedoheptulose 1,7-bisphosphate. Reaction R01829. No gene is listed for this step.
9. From the product of step 7: D-Erythrose 4-phosphate + D-Fructose 6-phosphate => Sedoheptulose 7-phosphate + D-Glyceraldehyde 3-phosphate. Sedoheptulose 7-phosphate + D-Glyceraldehyde 3-phosphate <=> D-Erythrose 4-phosphate + D-Fructose 6-phosphate (R08575, EC 2.2.1.2). Catalysed by transaldolase: H7846_01085.
10. From the product of step 8: Sedoheptulose 1,7-bisphosphate => Sedoheptulose 7-phosphate. Reaction R01845. No gene is listed for this step.
11. Sedoheptulose 7-phosphate + D-Glyceraldehyde 3-phosphate <=> D-Ribose 5-phosphate + D-Xylulose 5-phosphate (R01641, EC 2.2.1.1). Catalysed by transketolase: H7846_02290, tkt.
12. D-Ribose 5-phosphate <=> D-Ribulose 5-phosphate (R01056, EC 5.3.1.6). Catalysed by ribose 5-phosphate isomerase A: rpiA (H7846_02325).
13. From the product of step 11: D-Xylulose 5-phosphate => D-Ribulose 5-phosphate. D-Ribulose 5-phosphate <=> D-Xylulose 5-phosphate (R01529, EC 5.1.3.1). Catalysed by ribulose-phosphate 3-epimerase: H7846_15820.
14. D-Ribulose 5-phosphate => D-Ribulose 1,5-bisphosphate. Reaction R01523. No gene is listed for this step.

Modules complete in this genome
* CAM (Crassulacean acid metabolism), dark (M00168)
